# ORUFI12G14460 targets

Organism: Oryza rufipogon
Source: PlantRegMap
Method: promoter scan with the factor's binding motif, no further support

Genes with the motif in their promoter (936):
ORUFI05G05060, ORUFI04G00370, EPlORUG00000000092, ORUFI08G24240, ORUFI11G01680, ORUFI03G20830, ORUFI08G18200, ORUFI06G28340, ORUFI11G01480, ORUFI01G37810, ORUFI08G06990, ORUFI06G02300, ORUFI10G20070, ORUFI10G19550, ORUFI03G18080, ORUFI06G05250, EPlORUG00000003008, EPlORUG00000002878, ORUFI02G18470, ORUFI11G14670, ORUFI08G05620, ORUFI03G38130, ORUFI11G05240, ORUFI08G06970, ORUFI02G34660,
ORUFI05G04690, ORUFI10G03230, ORUFI02G05180, ORUFI03G27650, ORUFI10G18520, ORUFI09G15780, ORUFI03G40640, ORUFI08G23310, ORUFI03G15150, ORUFI01G12890, ORUFI06G14380, EPlORUG00000001919, ORUFI05G29900, ORUFI10G12350, ORUFI03G35170, ORUFI02G20530, ORUFI07G22620, ORUFI03G33940, ORUFI01G38570, ORUFI02G04530, ORUFI03G12410, ORUFI06G18350, ORUFI02G00590, ORUFI07G02790, ORUFI04G03410,
ORUFI01G14480, EPlORUG00000002538, ORUFI12G14150, ORUFI07G08320, ORUFI11G12950, ORUFI08G13950, ORUFI11G23530, ORUFI02G17480, ORUFI12G18570, ORUFI01G26270, ORUFI07G26420, EPlORUG00000003112, ORUFI05G15450, ORUFI05G10250, ORUFI09G11600, ORUFI10G21030, ORUFI01G45260, EPlORUG00000001042, ORUFI12G06140, ORUFI11G09530, ORUFI03G27290, ORUFI04G07430, ORUFI11G19050, ORUFI02G19910, ORUFI05G25490,
ORUFI10G19760, ORUFI03G37420, ORUFI07G11870, ORUFI07G04950, ORUFI06G28750, ORUFI05G29300, ORUFI06G05130, ORUFI07G13530, ORUFI07G14120, ORUFI08G23300, ORUFI08G01500, ORUFI07G04830, EPlORUG00000002850, ORUFI09G11480, ORUFI03G42340, ORUFI01G48200, ORUFI06G15740, ORUFI05G01650, ORUFI12G06040, ORUFI04G09070, ORUFI06G22670, ORUFI11G06900, ORUFI05G19000, ORUFI12G04910, ORUFI03G22080,
EPlORUG00000002953, ORUFI03G01060, ORUFI01G38380, ORUFI08G04760, ORUFI05G23560, ORUFI01G09410, ORUFI03G34980, ORUFI04G30910, ORUFI07G01190, ORUFI02G22150, ORUFI07G27420, ORUFI01G17310, ORUFI02G03030, EPlORUG00000000075, ORUFI04G08550, ORUFI03G20330, EPlORUG00000001574, ORUFI03G15480, ORUFI03G01370, ORUFI06G03170, ORUFI10G14290, ORUFI12G00780, ORUFI05G00660, EPlORUG00000000486, ORUFI06G24890,
ORUFI07G02990, ORUFI05G00880, ORUFI11G07930, ORUFI03G08470, ORUFI04G05540, ORUFI03G29820, ORUFI04G20670, EPlORUG00000001244, ORUFI12G00100, ORUFI10G13570, ORUFI08G09960, ORUFI12G21830, ORUFI01G03680, ORUFI04G27060, ORUFI08G04830, EPlORUG00000002752, ORUFI06G25550, ORUFI03G28410, ORUFI07G14240, ORUFI04G29370, ORUFI07G26730, ORUFI06G01860, ORUFI08G09320, ORUFI05G00760, ORUFI06G05200,
ORUFI07G17320, ORUFI06G20790, ORUFI03G23140, ORUFI07G19900, ORUFI02G03240, ORUFI12G13200, ORUFI08G03860, ORUFI04G10890, ORUFI05G19170, ORUFI04G29550, ORUFI03G35600, ORUFI01G23740, ORUFI07G10730, EPlORUG00000003003, ORUFI05G25520, ORUFI10G03780, ORUFI03G38980, ORUFI02G33270, ORUFI08G05460, ORUFI04G27010, ORUFI01G29910, ORUFI03G33400, ORUFI01G19740, ORUFI05G28480, ORUFI01G13940,
ORUFI05G16190, ORUFI01G38110, ORUFI11G23830, ORUFI02G11960, ORUFI12G17410, EPlORUG00000001094, ORUFI04G04280, ORUFI11G06630, ORUFI01G47550, ORUFI03G38610, ORUFI09G05150, ORUFI03G16250, ORUFI10G07780, ORUFI05G00650, ORUFI03G31410, ORUFI05G07760, ORUFI12G15990, ORUFI03G07200, ORUFI08G01800, EPlORUG00000001276, ORUFI05G08940, ORUFI02G04390, ORUFI05G22990, ORUFI08G14260, ORUFI03G27920,
ORUFI10G11610, ORUFI05G14580, ORUFI05G29280, EPlORUG00000000798, ORUFI01G21060, ORUFI08G14200, ORUFI05G10320, ORUFI04G14740, ORUFI07G18670, ORUFI02G22360, ORUFI01G01140, ORUFI02G08280, ORUFI04G04460, ORUFI09G14420, ORUFI12G10450, ORUFI03G18790, ORUFI06G18390, ORUFI07G02110, EPlORUG00000000902, ORUFI09G05550, ORUFI08G08750, ORUFI06G25680, ORUFI03G27500, ORUFI06G16270, ORUFI02G38030,
ORUFI10G17730, ORUFI12G18990, ORUFI10G00580, ORUFI02G22640, ORUFI07G23810, ORUFI05G26230, ORUFI03G39070, ORUFI02G28300, ORUFI01G00080, ORUFI12G15540, ORUFI06G23530, ORUFI05G07240, ORUFI03G03160, ORUFI05G13420, ORUFI12G14430, ORUFI11G10440, ORUFI12G17980, ORUFI04G18580, ORUFI03G35590, ORUFI04G25090, ORUFI09G09340, ORUFI06G05320, ORUFI04G19870, ORUFI02G14030, ORUFI12G04000,
ORUFI04G04760, ORUFI04G25240, ORUFI01G25280, ORUFI06G15070, ORUFI05G08080, ORUFI07G23590, ORUFI02G05870, ORUFI01G08720, ORUFI10G17770, EPlORUG00000001886, ORUFI05G28360, ORUFI02G23420, ORUFI11G12460, ORUFI05G17930, ORUFI02G39030, ORUFI05G03330, ORUFI07G18280, ORUFI05G15650, ORUFI07G15050, ORUFI06G03460, ORUFI08G11120, ORUFI12G05310, ORUFI01G38880, ORUFI01G36790, ORUFI07G24620,
ORUFI07G04750, EPlORUG00000000094, ORUFI03G36150, ORUFI10G08740, ORUFI02G37870, ORUFI03G02040, ORUFI04G11210, ORUFI11G14690, ORUFI12G02900, ORUFI04G00270, ORUFI03G39650, ORUFI04G04850, ORUFI09G16050, ORUFI05G04550, ORUFI12G01370, ORUFI11G16200, ORUFI01G04310, ORUFI07G03430, ORUFI08G01660, ORUFI05G15740, ORUFI05G14450, ORUFI01G20680, ORUFI03G00490, ORUFI12G00560, ORUFI01G24170,
ORUFI08G03750, ORUFI11G04930, EPlORUG00000000033, ORUFI07G10100, ORUFI08G16610, ORUFI01G11840, ORUFI05G02300, ORUFI04G01300, ORUFI10G18330, ORUFI06G04080, ORUFI04G11040, ORUFI03G43070, ORUFI01G39190, ORUFI12G04930, ORUFI04G03180, ORUFI01G21830, ORUFI01G02530, ORUFI07G07150, EPlORUG00000003181, ORUFI10G20750, ORUFI01G17490, ORUFI02G39730, ORUFI05G10540, ORUFI02G05200, ORUFI02G29750,
ORUFI07G28330, ORUFI03G38430, ORUFI07G28170, ORUFI12G18220, ORUFI01G44240, ORUFI11G08690, EPlORUG00000002390, ORUFI10G09110, ORUFI02G15330, ORUFI05G15790, ORUFI12G18900, ORUFI09G04650, ORUFI06G02020, ORUFI03G30230, ORUFI03G31300, EPlORUG00000002915, ORUFI01G43050, ORUFI12G02620, ORUFI02G13280, ORUFI12G17660, ORUFI07G16490, ORUFI06G14890, ORUFI10G09500, ORUFI04G03250, ORUFI07G20040,
ORUFI06G27700, ORUFI01G46090, ORUFI05G05450, ORUFI10G18350, ORUFI07G07140, ORUFI03G28450, ORUFI08G16920, ORUFI02G23280, EPlORUG00000000601, ORUFI09G17910, ORUFI01G47740, ORUFI01G24550, ORUFI11G02660, ORUFI10G06500, ORUFI02G21800, ORUFI11G09740, ORUFI04G17620, ORUFI02G06580, ORUFI03G38440, ORUFI01G05750, ORUFI05G15570, ORUFI06G24840, ORUFI12G01880, ORUFI05G02620, ORUFI06G03640,
EPlORUG00000001807, ORUFI01G41120, ORUFI05G16700, ORUFI12G06770, ORUFI10G21040, ORUFI11G23430, ORUFI07G05610, ORUFI07G04810, ORUFI02G22850, ORUFI12G11050, ORUFI02G04590, ORUFI08G03960, ORUFI05G26980, ORUFI01G23590, ORUFI12G06780, ORUFI03G15990, ORUFI08G12380, ORUFI06G05210, ORUFI12G19600, ORUFI11G03410, ORUFI03G36160, ORUFI01G41580, ORUFI05G25540, ORUFI11G04380, EPlORUG00000003192,
ORUFI07G04330, EPlORUG00000001777, ORUFI05G05030, ORUFI06G08650, ORUFI01G07870, ORUFI04G14230, ORUFI11G04740, ORUFI07G22130, ORUFI07G17900, ORUFI03G32050, ORUFI09G06170, ORUFI05G02750, ORUFI10G06430, ORUFI04G03490, ORUFI07G07220, ORUFI08G25200, ORUFI01G09780, ORUFI10G00050, ORUFI08G05990, ORUFI02G39620, EPlORUG00000000815, ORUFI04G16820, EPlORUG00000003108, ORUFI09G11130, EPlORUG00000000602,
ORUFI11G07910, ORUFI12G14140, ORUFI03G21630, ORUFI01G05250, ORUFI01G25290, ORUFI10G03000, ORUFI08G09470, ORUFI07G13050, ORUFI02G09480, ORUFI10G16280, ORUFI10G09130, ORUFI08G04160, ORUFI03G34340, ORUFI07G21520, ORUFI03G42250, ORUFI09G07930, EPlORUG00000000065, ORUFI01G05670, ORUFI06G23970, ORUFI06G25860, ORUFI03G43440, ORUFI03G23320, ORUFI01G17410, ORUFI04G14950, ORUFI07G25300,
ORUFI08G04560, ORUFI01G21440, ORUFI01G47610, ORUFI06G12620, ORUFI06G11680, ORUFI02G35190, ORUFI10G05780, ORUFI01G29160, ORUFI05G09060, ORUFI02G04140, ORUFI08G11500, ORUFI10G18560, ORUFI01G24160, ORUFI09G21090, ORUFI10G12710, ORUFI02G30050, ORUFI09G10390, ORUFI01G11020, ORUFI06G18130, ORUFI01G06040, ORUFI08G07530, ORUFI04G20650, ORUFI02G16450, ORUFI12G06150, EPlORUG00000000935,
ORUFI04G01160, ORUFI02G23700, ORUFI10G13310, ORUFI01G46640, ORUFI10G19260, ORUFI05G12400, ORUFI11G20800, ORUFI04G12260, ORUFI06G04270, ORUFI04G26270, ORUFI07G04200, ORUFI12G20200, ORUFI09G01100, ORUFI03G25970, ORUFI10G15860, ORUFI05G17410, ORUFI03G39610, EPlORUG00000001609, ORUFI11G17840, ORUFI11G01790, ORUFI02G09700, ORUFI05G20470, ORUFI04G00760, ORUFI01G17060, EPlORUG00000002356,
ORUFI03G27010, ORUFI02G23220, ORUFI03G30240, ORUFI12G03340, ORUFI01G11240, ORUFI11G01450, ORUFI02G36460, ORUFI09G09120, ORUFI02G14000, ORUFI11G20550, ORUFI06G17360, ORUFI12G14030, ORUFI06G12190, ORUFI01G14080, ORUFI08G14590, ORUFI01G24890, ORUFI01G14670, ORUFI03G18410, ORUFI06G10920, ORUFI02G18100, ORUFI08G02330, ORUFI04G03900, ORUFI01G43640, ORUFI01G24320, ORUFI11G19900,
ORUFI07G04480, ORUFI02G39420, ORUFI02G24460, ORUFI10G19750, ORUFI11G09200, ORUFI03G07600, ORUFI03G30960, ORUFI06G29140, ORUFI02G11810, ORUFI09G17470, ORUFI12G01090, ORUFI12G05100, ORUFI04G12010, ORUFI06G07390, ORUFI07G08180, EPlORUG00000001566, ORUFI09G17970, EPlORUG00000003139, ORUFI02G24960, ORUFI05G18530, ORUFI08G03060, ORUFI01G12700, ORUFI06G18680, ORUFI07G20300, ORUFI02G09190,
ORUFI01G25810, ORUFI10G00260, ORUFI03G41770, ORUFI01G41980, ORUFI07G25690, EPlORUG00000000677, ORUFI08G16680, ORUFI11G19200, EPlORUG00000002782, ORUFI06G11990, ORUFI07G05480, ORUFI12G13750, ORUFI01G43080, ORUFI04G09730, ORUFI10G08980, ORUFI10G20390, ORUFI08G08400, ORUFI11G03080, ORUFI01G44920, ORUFI02G09350, ORUFI07G19260, ORUFI01G37480, ORUFI02G08370, ORUFI02G12360, ORUFI04G31270,
ORUFI03G09430, ORUFI03G20320, ORUFI01G28260, ORUFI03G38990, ORUFI03G39570, ORUFI01G25640, ORUFI12G13770, ORUFI12G07960, ORUFI05G00850, ORUFI12G01570, ORUFI05G02890, ORUFI05G20860, ORUFI06G02390, ORUFI09G12940, ORUFI09G11120, ORUFI06G19560, ORUFI09G17680, ORUFI09G12030, ORUFI04G22270, ORUFI06G12970, ORUFI04G16370, ORUFI01G35710, ORUFI12G09240, ORUFI08G06700, ORUFI09G10270,
ORUFI01G48080, ORUFI03G32780, ORUFI01G32310, ORUFI01G18320, ORUFI11G09620, EPlORUG00000000072, ORUFI06G25780, ORUFI07G24490, ORUFI08G11940, ORUFI08G03350, ORUFI06G17240, ORUFI03G08770, ORUFI09G03980, ORUFI06G21580, EPlORUG00000001013, ORUFI11G04330, ORUFI03G31070, ORUFI09G05820, ORUFI08G13020, ORUFI11G14330, ORUFI12G10880, ORUFI07G18910, ORUFI02G00850, ORUFI04G07400, ORUFI02G03110,
ORUFI09G16120, ORUFI02G36300, ORUFI06G18670, ORUFI04G21040, ORUFI04G12080, ORUFI03G26180, ORUFI01G26110, ORUFI01G32260, ORUFI11G03530, ORUFI08G24470, ORUFI05G22630, ORUFI06G01870, ORUFI08G11870, ORUFI11G03630, ORUFI07G20720, EPlORUG00000003071, ORUFI09G17630, ORUFI02G06340, ORUFI01G34190, ORUFI08G02590, ORUFI12G19680, ORUFI08G08820, ORUFI11G22080, ORUFI02G05120, ORUFI01G38280,
ORUFI01G22570, ORUFI01G00050, ORUFI04G12190, EPlORUG00000003205, ORUFI06G14020, ORUFI05G11620, ORUFI04G29900, ORUFI07G27720, EPlORUG00000003167, ORUFI03G31330, EPlORUG00000002861, ORUFI05G15240, ORUFI09G11560, ORUFI09G06060, ORUFI04G19370, ORUFI10G13330, ORUFI12G05320, ORUFI04G10520, EPlORUG00000001103, ORUFI02G31060, ORUFI09G17130, EPlORUG00000002670, ORUFI05G29270, ORUFI12G04110, ORUFI01G23300,
ORUFI05G17180, ORUFI01G10550, ORUFI03G25040, ORUFI01G36850, ORUFI12G17570, ORUFI04G02970, ORUFI06G11960, ORUFI12G14460, ORUFI01G49220, ORUFI04G12350, ORUFI03G06860, ORUFI04G09400, ORUFI05G11770, ORUFI03G05830, ORUFI03G02150, EPlORUG00000001435, ORUFI05G18510, ORUFI07G21630, ORUFI12G03950, ORUFI12G05340, ORUFI12G06160, ORUFI12G08030, ORUFI11G04010, ORUFI03G17290, ORUFI07G18320,
ORUFI05G05470, ORUFI02G29150, ORUFI03G43320, ORUFI05G09740, ORUFI04G22450, ORUFI04G27070, EPlORUG00000000823, ORUFI08G15270, ORUFI02G35890, EPlORUG00000000837, ORUFI04G21440, ORUFI10G18340, ORUFI03G07010, ORUFI12G08280, ORUFI06G05710, ORUFI01G19190, ORUFI11G09490, ORUFI04G19630, ORUFI04G06200, ORUFI01G16510, ORUFI01G37840, ORUFI02G00670, ORUFI02G12810, ORUFI01G33420, ORUFI04G05310,
ORUFI03G21600, EPlORUG00000001851, ORUFI09G20190, ORUFI06G22960, ORUFI01G40280, ORUFI02G01690, ORUFI02G23000, ORUFI10G05570, ORUFI02G24190, ORUFI08G03840, ORUFI06G04690, ORUFI03G26300, ORUFI03G08760, ORUFI02G23330, ORUFI01G47460, ORUFI03G18850, ORUFI09G19670, ORUFI11G01930, ORUFI02G38620, ORUFI10G01100, ORUFI03G25760, ORUFI05G29200, EPlORUG00000003080, ORUFI09G18910, ORUFI07G15940,
EPlORUG00000000083, ORUFI08G25320, ORUFI08G02530, ORUFI03G06220, ORUFI09G12570, ORUFI03G03700, ORUFI02G17030, ORUFI02G34210, ORUFI02G29640, ORUFI07G13400, ORUFI10G00200, ORUFI05G13240, ORUFI10G19160, ORUFI02G34100, ORUFI12G21350, ORUFI01G30550, ORUFI09G21800, ORUFI09G15300, ORUFI12G16100, ORUFI02G23440, ORUFI09G20630, ORUFI01G03190, ORUFI02G09180, ORUFI02G11780, ORUFI04G03400,
ORUFI03G07710, ORUFI08G02870, ORUFI05G24630, ORUFI04G16760, ORUFI08G04040, ORUFI01G48310, ORUFI10G02590, ORUFI02G05150, ORUFI02G14080, ORUFI12G12690, ORUFI11G17560, ORUFI09G05970, ORUFI11G20670, ORUFI11G00980, ORUFI06G27430, ORUFI07G06340, EPlORUG00000000374, ORUFI11G11190, ORUFI10G20780, ORUFI06G27440, ORUFI02G26260, ORUFI11G12050, ORUFI04G18370, ORUFI12G13440, ORUFI12G17280,
ORUFI12G22320, ORUFI12G21760, ORUFI08G10230, EPlORUG00000000949, ORUFI01G30330, ORUFI04G18870, ORUFI11G18620, ORUFI10G03280, ORUFI01G11130, ORUFI11G15430, ORUFI08G06490, ORUFI05G00090, ORUFI02G30100, ORUFI10G18030, ORUFI05G05150, ORUFI07G18450, ORUFI06G12360, ORUFI11G21810, ORUFI10G10110, EPlORUG00000000060, ORUFI12G04150, ORUFI03G07490, ORUFI11G10860, ORUFI02G11280, ORUFI06G24930,
ORUFI11G02950, ORUFI10G12340, ORUFI10G17510, ORUFI03G05450, ORUFI05G00860, ORUFI02G21430, ORUFI06G30120, ORUFI11G14540, ORUFI06G13220, ORUFI06G13370, ORUFI10G17810, ORUFI06G13500, ORUFI10G20950, ORUFI06G27580, ORUFI08G01580, ORUFI03G29270, ORUFI01G45890, ORUFI02G33480, ORUFI01G48040, ORUFI12G06920, ORUFI04G07450, ORUFI11G04400, ORUFI11G01460, ORUFI12G19000, ORUFI12G08550,
ORUFI01G15700, ORUFI05G20510, ORUFI12G10860, ORUFI08G06660, ORUFI04G03690, ORUFI08G16140, ORUFI11G20980, ORUFI07G03490, ORUFI11G11970, ORUFI05G15510, ORUFI08G17040, ORUFI03G01140, ORUFI12G14410, ORUFI02G39610, ORUFI03G20730, ORUFI01G11910, ORUFI01G04520, ORUFI02G13380, ORUFI07G14130, ORUFI02G04850, ORUFI11G03580, EPlORUG00000002599, ORUFI03G06840, ORUFI07G17890, ORUFI02G29980,
ORUFI02G39780, ORUFI07G01400, ORUFI11G08340, ORUFI10G13880, ORUFI07G11060, ORUFI03G28560, ORUFI05G06640, ORUFI11G07370, ORUFI12G22480, ORUFI06G24810, ORUFI06G11130, ORUFI05G29470, ORUFI01G11340, ORUFI04G20660, ORUFI07G09390, ORUFI09G06860, ORUFI06G29450, ORUFI06G04810, ORUFI03G18570, ORUFI03G18010, ORUFI01G06890, ORUFI06G04050, ORUFI12G16020, ORUFI01G27410, ORUFI02G07890,
ORUFI08G04880, ORUFI08G09650, ORUFI02G06590, ORUFI07G20560, ORUFI12G09030, ORUFI05G04260, ORUFI09G19500, ORUFI08G01150, ORUFI01G15250, EPlORUG00000002808, ORUFI03G08570, ORUFI05G24050, ORUFI04G10250, ORUFI09G11570, ORUFI07G25180, ORUFI08G00090, ORUFI11G14490, ORUFI05G00770, ORUFI10G10320, ORUFI05G15890, ORUFI12G08160, ORUFI07G22520, ORUFI11G24140, EPlORUG00000001088, ORUFI01G42360,
ORUFI11G02570, EPlORUG00000001856, ORUFI01G18850, ORUFI07G03920, ORUFI05G25260, ORUFI12G04850, ORUFI11G04450, ORUFI04G23490, EPlORUG00000003155, ORUFI03G42740, ORUFI01G20140
